Coenzyme A biosynthesis in Microbacterium aurantiacum

Class: Cofactor biosynthesis. Proteins placed by automatic annotation (unreviewed entries).

Sub-pathway: CoA from (R)-pantothenate
Step 1 of 5: pantothenate kinase (EC 2.7.1.33). Genes: coaA (XI38_11995, A0A0M9VKL2)
  (R)-pantothenate + ATP = (R)-4'-phosphopantothenate + ADP + H(+) [RHEA:16373]
Step 3 of 5: phosphopantothenoylcysteine decarboxylase (EC 4.1.1.36); phosphopantothenate--cysteine ligase (CTP) (EC 6.3.2.5). Genes: coaBC (XI38_06885, A0A0M8MGF5)
  N-[(R)-4-phosphopantothenoyl]-L-cysteine + H(+) = (R)-4'-phosphopantetheine + CO2 [RHEA:16793]
  (R)-4'-phosphopantothenate + L-cysteine + CTP = N-[(R)-4-phosphopantothenoyl]-L-cysteine + CMP + diphosphate + H(+) [RHEA:19397]
Step 4 of 5: pantetheine-phosphate adenylyltransferase (EC 2.7.7.3). Genes: coaD (XI38_10920, A0A0M9VKR3)
  (R)-4'-phosphopantetheine + ATP + H(+) = 3'-dephospho-CoA + diphosphate [RHEA:19801]
Step 5 of 5: dephospho-CoA kinase (EC 2.7.1.24). Genes: coaE (XI38_05515, A0A0M8MJE6)
  3'-dephospho-CoA + ATP = ADP + CoA + H(+) [RHEA:18245]
